A KEGG organism pathway
Organism: Bifidobacterium pseudolongum (Prokaryotes > Bacteria > Actinomycetota > Bifidobacterium)
Derived from the reference map by orthology, which does not show that the pathway is active here.

[Genes]
AH67_05945: peptidylprolyl isomerase [K03767; EC 5.2.1.8]

Name of this pathway: Viral life cycle - HIV-1 - Bifidobacterium pseudolongum
KEGG pathway bpsp03250
Class: Genetic Information Processing > Information processing in viruses
